Pyruvate metabolism - Anatilimnocola aggregata
KEGG pathway aagg00620
Organism: Anatilimnocola aggregata (Prokaryotes > Bacteria > Planctomycetota > Anatilimnocola)
Genes are placed on KEGG's reference pathway by orthology. The organism may not use every step.
Class: Metabolism > Carbohydrate metabolism

Pyruvate oxidation, pyruvate => acetyl-CoA (module M00307, complete in this genome)
1. Pyruvate + Thiamin diphosphate => 2-(alpha-Hydroxyethyl)thiamine diphosphate. Pyruvate + Thiamin diphosphate <=> 2-(alpha-Hydroxyethyl)thiamine diphosphate + CO2 (R00014, EC 1.2.4.1). Catalysed by pyruvate dehydrogenase E1 component: aceE (ETAA8_26190).
2. 2-(alpha-Hydroxyethyl)thiamine diphosphate + Enzyme N6-(lipoyl)lysine <=> [Dihydrolipoyllysine-residue acetyltransferase] S-acetyldihydrolipoyllysine + Thiamin diphosphate (R03270, EC 1.2.4.1). Catalysed by pyruvate dehydrogenase E1 component: aceE.
3. [Dihydrolipoyllysine-residue acetyltransferase] S-acetyldihydrolipoyllysine <=> Acetyl-CoA + Enzyme N6-(dihydrolipoyl)lysine. Acetyl-CoA + Enzyme N6-(dihydrolipoyl)lysine <=> CoA + [Dihydrolipoyllysine-residue acetyltransferase] S-acetyldihydrolipoyllysine (R02569, EC 2.3.1.12). Catalysed by pyruvate dehydrogenase E2 component (dihydrolipoyllysine-residue acetyltransferase): pdhC_1 (ETAA8_00610), pdhC_2 (ETAA8_26180).
- Alternative to steps 1-3: Pyruvate => Acetyl-CoA. Pyruvate + CoA + NAD+ <=> Acetyl-CoA + CO2 + NADH + H+ (R00209, EC 1.2.1.104). Catalysed by pyruvate dehydrogenase E1 component: aceE; dihydrolipoyl dehydrogenase: lpdA (ETAA8_61470); pyruvate dehydrogenase E2 component (dihydrolipoyllysine-residue acetyltransferase): pdhC_1, pdhC_2. Alternatively: 2 Reduced ferredoxin + Acetyl-CoA + CO2 + 2 H+ <=> 2 Oxidized ferredoxin + Pyruvate + CoA (R01196, EC 1.2.7.11). Catalysed by 2-oxoglutarate/2-oxoacid ferredoxin oxidoreductase subunit alpha: korA (ETAA8_60380); 2-oxoglutarate/2-oxoacid ferredoxin oxidoreductase subunit beta: korB (ETAA8_60390).
4. Enzyme N6-(dihydrolipoyl)lysine <=> Enzyme N6-(lipoyl)lysine. Enzyme N6-(dihydrolipoyl)lysine + NAD+ <=> Enzyme N6-(lipoyl)lysine + NADH + H+ (R07618, EC 1.8.1.4). Catalysed by dihydrolipoyl dehydrogenase: lpdA.

Phosphate acetyltransferase-acetate kinase pathway, acetyl-CoA => acetate (module M00579, complete in this genome)
1. Acetyl-CoA <=> Acetyl phosphate. Acetyl-CoA + Orthophosphate <=> CoA + Acetyl phosphate (R00230, EC 2.3.1.8). Catalysed by putative phosphotransacetylase: pduL (ETAA8_50700).
2. Acetyl phosphate <=> Acetate. ATP + Acetate <=> ADP + Acetyl phosphate (R00315, EC 2.7.2.1). Catalysed by acetate kinase: ackA (ETAA8_50730).

CAM (Crassulacean acid metabolism), dark (module M00168, complete in this genome)
1. Phosphoenolpyruvate + CO2 => Oxaloacetate. Orthophosphate + Oxaloacetate <=> H2O + Phosphoenolpyruvate + CO2 (R00345, EC 4.1.1.31). Catalysed by phosphoenolpyruvate carboxylase: ppc (ETAA8_29230).
2. Oxaloacetate <=> (S)-Malate. (S)-Malate + NAD+ <=> Oxaloacetate + NADH + H+ (R00342, EC 1.1.1.37). Catalysed by malate dehydrogenase: mdh_1 (ETAA8_20670).

Further reactions
- Pyruvate <=> Phosphoenolpyruvate. ATP + Pyruvate + Orthophosphate <=> AMP + Phosphoenolpyruvate + Diphosphate (R00206, EC 2.7.9.1). Catalysed by pyruvate, orthophosphate dikinase: ppdK (ETAA8_33320).
- Pyruvate <=> Phosphoenolpyruvate. ATP + Pyruvate + H2O <=> AMP + Phosphoenolpyruvate + Orthophosphate (R00199, EC 2.7.9.2). Catalysed by pyruvate, water dikinase: ppsA_1 (ETAA8_22790), ppsA_2 (ETAA8_43790).
- Phosphoenolpyruvate => Pyruvate. ATP + Pyruvate <=> ADP + Phosphoenolpyruvate (R00200, EC 2.7.1.40). Catalysed by pyruvate kinase: pyk (ETAA8_18890), pykF_1 (ETAA8_40760), pykF_2 (ETAA8_44090).
- Acetyl phosphate => Acetate. Acetyl phosphate + H2O <=> Acetate + Orthophosphate (R00317, EC 3.6.1.7). Catalysed by acylphosphatase: acyP (ETAA8_29470).
- Acetate <=> Acetyl adenylate. ATP + Acetate <=> Diphosphate + Acetyl adenylate (R00316, EC 6.2.1.1). Catalysed by acetyl-CoA synthetase: acsA (ETAA8_71220).
- Acetyl adenylate <=> Acetyl-CoA. Acetyl adenylate + CoA <=> AMP + Acetyl-CoA (R00236, EC 6.2.1.1). Catalysed by acetyl-CoA synthetase: acsA.
- Acetyl-CoA => Acetoacetyl-CoA. 2 Acetyl-CoA <=> CoA + Acetoacetyl-CoA (R00238, EC 2.3.1.9). Catalysed by acetyl-CoA C-acetyltransferase: thlA (ETAA8_46310).
- Pyruvate => Oxaloacetate. ATP + Pyruvate + HCO3- <=> ADP + Orthophosphate + Oxaloacetate (R00344, EC 6.4.1.1). Catalysed by pyruvate carboxylase: cfiB (ETAA8_38240).
- Acetyl-CoA => Malonyl-CoA. ATP + Acetyl-CoA + HCO3- <=> ADP + Orthophosphate + Malonyl-CoA (R00742, EC 6.4.1.2). Catalysed by acetyl-CoA carboxylase, biotin carboxylase subunit: accC (ETAA8_59130); acetyl-CoA carboxylase carboxyl transferase subunit alpha: accA (ETAA8_25680); acetyl-CoA carboxylase carboxyl transferase subunit beta: accD (ETAA8_13960); acetyl-CoA carboxylase biotin carboxyl carrier protein: accB (ETAA8_59140).
- Acetyl-CoA => alpha-Isopropylmalate. alpha-Isopropylmalate + CoA <=> Acetyl-CoA + 3-Methyl-2-oxobutanoic acid + H2O (R01213, EC 2.3.3.13). Catalysed by 2-isopropylmalate synthase: leuA_1 (ETAA8_15000), leuA_2 (ETAA8_61300).
- (R)-Lactate <=> Pyruvate. (R)-Lactate + NAD+ <=> Pyruvate + NADH + H+ (R00704, EC 1.1.1.28). Catalysed by D-lactate dehydrogenase: ldhA (ETAA8_43750).
- Oxaloacetate <=> Phosphoenolpyruvate. ATP + Oxaloacetate <=> ADP + Phosphoenolpyruvate + CO2 (R00341, EC 4.1.1.49). Catalysed by phosphoenolpyruvate carboxykinase (ATP): pckA (ETAA8_69470).
- Phosphoenolpyruvate => Pyruvate. Nucleoside triphosphate + Pyruvate <=> NDP + Phosphoenolpyruvate (R02320, EC 2.7.1.40). Catalysed by pyruvate kinase: pyk, pykF_1, pykF_2.
- (S)-Malate <=> Fumarate. (S)-Malate <=> Fumarate + H2O (R01082, EC 4.2.1.2). Catalysed by fumarate hydratase, class II: fumC (ETAA8_45990).
- (S)-Lactate <=> Pyruvate. (S)-Lactate + NAD+ <=> Pyruvate + NADH + H+ (R00703, EC 1.1.1.27). Catalysed by L-lactate dehydrogenase: ldh_1 (ETAA8_30760), ldh_3 (ETAA8_50800).
- (S)-Lactate <=> (R)-Lactate (R01450, EC 5.1.2.1). Catalysed by lactate racemase: ETAA8_10930.
- Ethanol <=> Acetaldehyde. Ethanol + NADP+ <=> Acetaldehyde + NADPH + H+ (R00746, EC 1.1.1.2). Catalysed by alcohol/geraniol dehydrogenase (NADP+): ahr (ETAA8_15360).
- Acetaldehyde <=> Acetate. Acetaldehyde + NAD+ + H2O <=> Acetate + NADH + H+ (R00710, EC 1.2.1.3). Catalysed by aldehyde dehydrogenase (NAD+): betB (ETAA8_30520).

Modules complete in this genome
- Phosphate acetyltransferase-acetate kinase pathway, acetyl-CoA => acetate (M00579)
- CAM (Crassulacean acid metabolism), dark (M00168)
- Pyruvate oxidation, pyruvate => acetyl-CoA (M00307)
